Inositol phosphate metabolism in Corynebacterium glucuronolyticum ATCC 51866
Subsystem of AGORA2 Corynebacterium glucuronolyticum ATCC 51866, a genome-scale metabolic model of Corynebacterium glucuronolyticum ATCC 51866, version 2.01. It holds 6 reactions and 7 genes.

1. Inositol-1, 4, 5-Trisphosphate 3-Kinase
   ATP + 1D-myo-inositol 1,4,5-trisphosphate(6-) => ADP + H+ + 1D-myo-inositol 1,3,4,5-tetrakisphosphate(8-)  (cytosol)
   Genes: WP_005392425.1
   MetaNetX MNXR101564

2. Myo-Inositol 1-Phosphatase, EC 3.1.3.25
   H2O + 1D-myo-inositol 1-phosphate(2-) => myo-inositol + phosphate  (cytosol)
   Genes: HMPREF0293_RS04715
   Rhea 27673; KEGG R01185; MetaNetX MNXR101570

3. Myo-Inositol 3-Phosphatase, EC 3.1.3.25
   H2O + 1D-myo-inositol 3-phosphate(2-) => myo-inositol + phosphate  (cytosol)
   Genes: HMPREF0293_RS04715
   Rhea 30742; KEGG R01187; MetaNetX MNXR101574

4. Myo-Inositol 4-Phosphatase, EC 3.1.3.25
   H2O + 1D-myo-inositol 4-phosphate(2-) => myo-inositol + phosphate  (cytosol)
   Genes: HMPREF0293_RS04715
   Rhea 30738; KEGG R01186; MetaNetX MNXR101579

5. myo-Inositol-hexakisphosphate 6-phosphohydrolase
   H2O + myo-inositol hexakisphosphate(12-) <=> myo-inositol 1,3,4,5,6-pentakisphosphate(10-) + phosphate  (cytosol)
   Genes: HMPREF0293_RS05295 or HMPREF0293_RS06645 or WP_005394735.1 or HMPREF0293_RS06365

6. ATP:1-phosphatidyl-1D-myo-inositol-4-phosphate 5-phosphotransferase
   ATP + 1-phosphatidyl-1D-myo-inositol 4-phosphate(3-) <=> ADP + H+ + phosphatidylinositol 4,5-bisphosphate  (cytosol)
   Genes: WP_005389911.1

Genes: WP_005392425.1, HMPREF0293_RS04715, HMPREF0293_RS05295, HMPREF0293_RS06645, WP_005394735.1, HMPREF0293_RS06365, WP_005389911.1